EMBL GEMs Methylomicrobium buryatense 5G: Nucleotide Salvage Pathway
Organism: Methylomicrobium buryatense 5G
82 reactions and 60 genes.
The model file names no subsystems; reactions are grouped by the subsystem or pathway that their identifiers have in BiGG, VMH, KEGG or MetaCyc, so a group may be only a fragment of its pathway.

reaction | equation | compartment | EC | gene rule | PMID
ADK1: Adenylate kinase | AMP + ATP ⇌ 2 ADP | cytosol | 2.7.4.3 | WP_017842084.1 | -
ADNCYC: Adenylate cyclase | ATP → CAMP + Diphosphate | cytosol | 4.6.1.1 | WP_017842768.1 | -
PDE1: 3',5'-cyclic-nucleotide phosphodiesterase | CAMP + H2O → AMP + H+ | cytosol | 3.1.4.53 | WP_017839738.1 or WP_017842044.1 or WP_017842580.1 or WP_017842584.1 | -
AP4AS: Ap4A synthetase | 2 ATP + H+ → P1,P4-Bis(5'-adenosyl) tetraphosphate + Diphosphate | cytosol | 2.7.7 | WP_017839592.1 | -
AP4AH: Ap4A hydrolase | P1,P4-Bis(5'-adenosyl) tetraphosphate + H2O → 2 ADP + 2 H+ | cytosol | 3.6.1.41 | WP_017841615.1 | -
ATPHs: ATP amine hydrolysis (spontaneous) | ATP + H+ + H2O → ITP + Ammonium | cytosol | 3.5.4.18 | none (spontaneous) | -
ADK4: Adentylate kinase (ITP) | AMP + ITP ⇌ ADP + IDP | cytosol | - | - | -
NTP10: Nucleoside-triphosphatase (ITP) | H2O + ITP → H+ + IDP + Phosphate | cytosol | 3.6.1.5 | WP_017842486.1 | -
NTPP9: Nucleoside triphosphate pyrophosphorylase (itp) | H2O + ITP → H+ + IMP + Diphosphate | cytosol | 3.6.1.8 | WP_017841100.1 | -
NTD11: 5'-nucleotidase (IMP) | H2O + IMP → Inosine + Phosphate | cytosol | 3.1.3.5 | WP_017839040.1 | -
INSK: Insosine kinase | ATP + Inosine → ADP + H+ + IMP | cytosol | 2.7.1.73 | - | -
CSND: Cytosine deaminase | Cytosine + H+ + H2O → Ammonium + Uracil | cytosol | 3.5.4.1 | WP_017839490.1 or WP_017841373.1 | -
DURADx: Dihydrouracil dehydrogenase (NAD) | 5,6-dihydrouracil + Nicotinamide adenine dinucleotide ⇌ H+ + Nicotinamide adenine dinucleotide - reduced + Uracil | cytosol | 1.3.1.1 | - | -
DURIPP: Deoxyuridine phosphorylase | Deoxyuridine + Phosphate ⇌ 2-Deoxy-D-ribose 1-phosphate + Uracil | cytosol | 2.4.2.4 | WP_017840586.1 | -
PUNP6: Purine-nucleoside phosphorylase (Deoxyinosine) | Deoxyinosine + Phosphate ⇌ 2-Deoxy-D-ribose 1-phosphate + Hypoxanthine | cytosol | 2.4.2.4 | - | -
TMDPP: Thymidine phosphorylase | Phosphate + Thymidine ⇌ 2-Deoxy-D-ribose 1-phosphate + Thymine | cytosol | 2.4.2.4 | WP_017840586.1 | -
HXAND: Hypoxanthine dehydrogenase | H2O + Hypoxanthine + Nicotinamide adenine dinucleotide → H+ + Nicotinamide adenine dinucleotide - reduced + Xanthine | cytosol | 1.17.1.4 | WP_017839622.1 or WP_017839623.1 or (WP_017839005.1 and WP_017839006.1) | -
XAND: Xanthine dehydrogenase | H2O + Nicotinamide adenine dinucleotide + Xanthine → H+ + Nicotinamide adenine dinucleotide - reduced + Urate | cytosol | 1.17.1.4 | WP_017839622.1 or WP_017839623.1 or (WP_017839005.1 and WP_017839006.1) | -
HXPRT: Hypoxanthine phosphoribosyltransferase (Hypoxanthine) | Hypoxanthine + 5-Phospho-alpha-D-ribose 1-diphosphate → IMP + Diphosphate | cytosol | 2.4.2.8 | WP_017842094.1 | -
UPPRT: Uracil phosphoribosyltransferase | 5-Phospho-alpha-D-ribose 1-diphosphate + Uracil → Diphosphate + UMP | cytosol | 2.4.2.9 | WP_017841666.1 | -
NTD2: 5'-nucleotidase (UMP) | H2O + UMP → Phosphate + Uridine | cytosol | 3.1.3.5 | WP_017839040.1 or WP_017842264.1 | -
URIK1: Uridine kinase  ATPUridine | ATP + Uridine → ADP + H+ + UMP | cytosol | 2.7.1.48 | - | -
UMPK: UMP kinase | ATP + UMP ⇌ ADP + UDP | cytosol | 2.7.4.4 | WP_017838832.1 or WP_017840441.1 | -
CYTK1: Cytidylate kinase (CMP) | ATP + CMP ⇌ ADP + CDP | cytosol | 2.7.4.25 | WP_017838832.1 or WP_017840441.1 | -
NDPK3: Nucleoside-diphosphate kinase (ATP:CDP) | ATP + CDP ⇌ ADP + CTP | cytosol | 2.7.4.6 | WP_017841977.1 | -
NTP5: Nucleoside-triphosphatase (CTP) | CTP + H2O → CDP + H+ + Phosphate | cytosol | 3.6.1.5 | WP_017842486.1 | -
RNDR3: Ribonucleoside-diphosphate reductase (CDP) | CDP + Reduced thioredoxin → DCDP + H2O + Oxidized thioredoxin | cytosol | 1.17.4.1 | WP_017841702.1 or WP_026130264.1 | -
CYTK2: Cytidylate kinase (dCMP) | ATP + DCMP ⇌ ADP + DCDP | cytosol | 2.7.4.25 | WP_017838832.1 or WP_017840441.1 | -
NDPK7: Nucleoside-diphosphate kinase (ATP:dCDP) | ATP + DCDP ⇌ ADP + DCTP | cytosol | 2.7.4.6 | WP_017841977.1 | -
DCTPD: DCTP deaminase | DCTP + H+ + H2O → DUTP + Ammonium | cytosol | 3.5.4.13 | WP_017841765.1 | -
DUTPDP: DUTP diphosphatase | DUTP + H2O → DUMP + H+ + Diphosphate | cytosol | 3.6.1.23 | WP_017840608.1 or WP_017841347.1 | -
NTD1: 5'-nucleotidase (dUMP) | DUMP + H2O → Deoxyuridine + Phosphate | cytosol | 3.1.3.89 | WP_017839040.1 or WP_017841141.1 or WP_017842264.1 | -
TMDS: Thymidylate synthase | DUMP + 5,10-Methylenetetrahydrofolate → 7,8-Dihydrofolate + DTMP | cytosol | 2.1.1.45 | WP_017841458.1 | -
DTMPK: DTMP kinase | ATP + DTMP ⇌ ADP + DTDP | cytosol | 2.7.4.9 | WP_026130036.1 | -
NDPK4: Nucleoside-diphosphate kinase (ATP:dTDP) | ATP + DTDP ⇌ ADP + DTTP | cytosol | 2.7.4.6 | WP_017841977.1 | -
NTPP7: Nucleoside triphosphate pyrophosphorylase (dttp) | DTTP + H2O → DTMP + H+ + Diphosphate | cytosol | 3.6.1.19 | WP_017839748.1 or WP_017840608.1 | -
NTD5: 5'-nucleotidase (dTMP) | DTMP + H2O → Phosphate + Thymidine | cytosol | 3.1.3.89 | WP_017839040.1 or WP_017841141.1 or WP_017842264.1 | -
TMDK1: Thymidine kinase (ATP:thymidine) | ATP + Thymidine → ADP + DTMP + H+ | cytosol | 2.7.1.21 | - | -
URIDK2r: Uridylate kinase (dUMP) | ATP + DUMP ⇌ ADP + DUDP | cytosol | 2.7.4.9 | WP_017840441.1 | -
NDPK6: Nucleoside-diphosphate kinase (ATP:dUDP) | ATP + DUDP ⇌ ADP + DUTP | cytosol | 2.7.4.6 | WP_017841977.1 | -
NTPP3: Nucleoside triphosphate pyrophosphorylase (dctp) | DCTP + H2O → DCMP + H+ + Diphosphate | cytosol | 3.6.1.65 | WP_017839748.1 or WP_017840608.1 | -
NTD3: 5'-nucleotidase (dCMP) | DCMP + H2O → Deoxycytidine + Phosphate | cytosol | 3.1.3.89 | WP_017839040.1 or WP_017841141.1 or WP_017842264.1 | -
NTPP4: Nucleoside triphosphate pyrophosphorylase (ctp) | CTP + H2O → CMP + H+ + Diphosphate | cytosol | 3.6.1.8 | WP_017839748.1 or WP_017840608.1 | -
DGUNC: Diguanylate cyclase | 2 GTP → 2 Diphosphate + Cyclic diguanosine monophosphate | cytosol | - | WP_014148181.1 or WP_017838710.1 or WP_017839162.1 or WP_017839387.1 or WP_017839537.1 or WP_017840180.1 or WP_017840543.1 or WP_017841324.1 or WP_017841603.1 or WP_017841844.1 or WP_017841918.1 or WP_017841919.1 or WP_017841927.1 or WP_017841987.1 or WP_017842420.1 or WP_017842584.1 or WP_083877859.1 | -
GTPHs: GTP amine hydrolysis (spontaneous) | GTP + H+ + H2O → Ammonium + XTP | cytosol | - | none (spontaneous) | -
NTPP11: Nucleoside triphosphate pyrophosphorylase (xtp) | H2O + XTP → H+ + Diphosphate + Xanthosine 5'-phosphate | cytosol | 3.6.1.66 | WP_017841100.1 | -
NTD10: 5'-nucleotidase (XMP) | H2O + Xanthosine 5'-phosphate → Phosphate + Xanthosine | cytosol | 3.1.3.5 | WP_017839040.1 or WP_017842264.1 | -
LDGUNPD: Linear diguanylate phosphodiesterase | H2O + 5-Phosphoguanylyl(3->5)guanosine → 2 GMP + H+ | cytosol | - | - | -
GK1: Guanylate kinase (GMP:ATP) | ATP + GMP ⇌ ADP + GDP | cytosol | 2.7.4.8 | WP_017841039.1 | -
NTD9: 5'-nucleotidase (GMP) | GMP + H2O → Guanosine + Phosphate | cytosol | 3.1.3.5 | WP_017839040.1 or WP_017842264.1 | -
PUNP3: Purine-nucleoside phosphorylase (Guanosine) | Guanosine + Phosphate ⇌ Guanine + Alpha-D-Ribose 1-phosphate | cytosol | 2.4.2.15 | - | -
GUAD: Guanine deaminase | Guanine + H+ + H2O → Ammonium + Xanthine | cytosol | 3.5.4.3 | WP_017842240.1 | -
GUAPRT: Guanine phosphoribosyltransferase | Guanine + 5-Phospho-alpha-D-ribose 1-diphosphate → GMP + Diphosphate | cytosol | 2.4.2.8 | WP_017838871.1 or WP_017842094.1 or WP_026130392.1 | -
PUNP1: Purine-nucleoside phosphorylase (Adenosine) | Adenosine + Phosphate ⇌ Adenine + Alpha-D-Ribose 1-phosphate | cytosol | 2.4.2.1 | WP_017842748.1 | -
ADD: Adenine deaminase | Adenine + H+ + H2O → Hypoxanthine + Ammonium | cytosol | 3.5.4.2 | WP_017839007.1 | -
ADPT: Adenine phosphoribosyltransferase | Adenine + 5-Phospho-alpha-D-ribose 1-diphosphate → AMP + Diphosphate | cytosol | 2.4.2.8 | WP_017838871.1 or WP_026130392.1 | -
NDPK1: Nucleoside-diphosphate kinase (ATP:GDP) | ATP + GDP ⇌ ADP + GTP | cytosol | 2.7.4.6 | WP_017841977.1 | -
NDPK2: Nucleoside-diphosphate kinase (ATP:UDP) | ATP + UDP ⇌ ADP + UTP | cytosol | 2.7.4.6 | WP_017841977.1 | -
NTPP8: Nucleoside triphosphate pyrophosphorylase (utp) | H2O + UTP → H+ + Diphosphate + UMP | cytosol | 3.6.1.8 | WP_017839748.1 | -
NNATr: Nicotinate-nucleotide adenylyltransferase | ATP + H+ + Nicotinate D-ribonucleotide ⇌ Deamino-NAD+ + Diphosphate | cytosol | 2.7.7.18 | WP_017838949.1 or WP_017840608.1 | -
NTD4: 5'-nucleotidase (CMP) | CMP + H2O → Cytidine + Phosphate | cytosol | 3.1.3.91 | WP_017839040.1 or WP_017842264.1 | -
NTD7: 5'-nucleotidase (AMP) | AMP + H2O → Adenosine + Phosphate | cytosol | 3.1.3.5 | WP_017839040.1 or WP_017842264.1 | -
ADA: Adenosine deaminase | Adenosine + H+ + H2O → Inosine + Ammonium | cytosol | 3.5.4.4 | WP_017839242.1 | -
ADNK1: Adenosine kinase | Adenosine + ATP → ADP + AMP + H+ | cytosol | 2.7.1.74 | WP_026130063.1 | -
NTP3: Nucleoside-triphosphatase (GTP) | GTP + H2O → GDP + H+ + Phosphate | cytosol | 3.6.5.6 | WP_017842486.1 | -
NTPP2: Nucleoside triphosphate pyrophosphorylase (gtp) | GTP + H2O → GMP + H+ + Diphosphate | cytosol | 3.6.1.8 | WP_014146970.1 or WP_017839748.1 | -
NTPP6: Nucleoside triphosphate pyrophosphorylase (atp) | ATP + H2O → AMP + H+ + Diphosphate | cytosol | 3.6.1.8 | WP_017839748.1 | -
RNDR1: Ribonucleoside-diphosphate reductase (ADP) | ADP + Reduced thioredoxin → DADP + H2O + Oxidized thioredoxin | cytosol | 1.17.4.1 | WP_017841702.1 or WP_026130264.1 | -
DADK: Deoxyadenylate kinase | ATP + DAMP ⇌ ADP + DADP | cytosol | 2.7.4.3 | WP_017841377.1 or WP_017842084.1 | -
NDPK8: Nucleoside-diphosphate kinase (ATP:dADP) | ATP + DADP ⇌ ADP + DATP | cytosol | 2.7.4.6 | WP_017841977.1 | -
DATPHs: DATP amine hydrolysis (spontaneous) | DATP + H+ + H2O → DITP + Ammonium | cytosol | - | none (spontaneous) | -
NTPP10: Nucleoside triphosphate pyrophosphorylase (ditp) | DITP + H2O → DIMP + H+ + Diphosphate | cytosol | 3.6.1.66 | WP_017841100.1 | -
NTD12: 5'-nucleotidase (dIMP) | DIMP + H2O → Deoxyinosine + Phosphate | cytosol | - | WP_017839040.1 or WP_017841141.1 | -
NTPP5: Nucleoside triphosphate pyrophosphorylase (datp) | DATP + H2O → DAMP + H+ + Diphosphate | cytosol | 3.6.1.19 | WP_017839748.1 | -
NTD6: 5'-nucleotidase (dAMP) | DAMP + H2O → Deoxyadenosine + Phosphate | cytosol | 3.1.3.89 | WP_017839040.1 or WP_017841141.1 or WP_017842264.1 | -
DADA: Deoxyadenosine deaminase | Deoxyadenosine + H+ + H2O → Deoxyinosine + Ammonium | cytosol | 3.5.4.4 | WP_017839242.1 | -
RNDR2: Ribonucleoside-diphosphate reductase (GDP) | GDP + Reduced thioredoxin → DGDP + H2O + Oxidized thioredoxin | cytosol | 1.17.4.1 | WP_017841702.1 or WP_026130264.1 | -
DGK1: Deoxyguanylate kinase (dGMP:ATP) | ATP + DGMP ⇌ ADP + DGDP | cytosol | 2.7.4.8 | WP_017841039.1 | -
NDPK5: Nucleoside-diphosphate kinase (ATP:dGDP) | ATP + DGDP ⇌ ADP + DGTP | cytosol | 2.7.4.6 | WP_017841977.1 | -
NTPP1: Nucleoside triphosphate pyrophosphorylase (dgtp) | DGTP + H2O → DGMP + H+ + Diphosphate | cytosol | 3.6.1.19 | WP_014146970.1 or WP_017839748.1 | -
NTD8: 5'-nucleotidase (dGMP) | DGMP + H2O → Deoxyguanosine + Phosphate | cytosol | 3.1.3.89 | WP_017839040.1 or WP_017841141.1 or WP_017842264.1 | -
RNDR4: Ribonucleoside-diphosphate reductase (UDP) | Reduced thioredoxin + UDP → DUDP + H2O + Oxidized thioredoxin | cytosol | 1.17.4.1 | WP_017841702.1 or WP_026130264.1 | -